AMP biosynthesis via salvage pathway in Caballeronia telluris

Class: Purine metabolism. Proteins placed by automatic annotation (unreviewed entries).

Sub-pathway: AMP from ADP
Step 1 of 1: adenylate kinase (EC 2.7.4.3). Genes: adk (AWB66_02820, A0A158HZL1)
  AMP + ATP = 2 ADP [RHEA:12973]

Sub-pathway: AMP from adenine
Step 1 of 1: adenine phosphoribosyltransferase (EC 2.4.2.7). Genes: apt (AWB66_01178, A0A158FS83)
  AMP + diphosphate = 5-phospho-alpha-D-ribose 1-diphosphate + adenine [RHEA:16609]
